Organism: Hymenobacter jejuensis. Proteins placed by automatic annotation (unreviewed entries).

Sub-pathway: N-formimidoyl-L-glutamate from L-histidine
Step 1 of 3: histidine ammonia-lyase (EC 4.3.1.3). Genes: hutH (FHG12_20570, A0A5B8A4U9)
  L-histidine = trans-urocanate + NH4(+) [RHEA:21232]
Step 2 of 3: urocanate hydratase (EC 4.2.1.49). Genes: hutU (FHG12_01445, A0A5B8A502)
  4-imidazolone-5-propanoate = trans-urocanate + H2O [RHEA:13101]
Step 3 of 3: imidazolonepropionase (EC 3.5.2.7). Genes: hutI (FHG12_01290, A0A5B7ZW46)
  4-imidazolone-5-propanoate + H2O = N-formimidoyl-L-glutamate [RHEA:23660]

Pathway: L-histidine degradation into L-glutamate (amino-acid degradation) in Hymenobacter jejuensis.
